AMP biosynthesis via salvage pathway in Zymobacter palmae

Class: Purine metabolism. Proteins placed by automatic annotation (unreviewed entries).

Sub-pathway: AMP from ADP
Step 1 of 1: adenylate kinase (EC 2.7.4.3). Genes: adk (ZBT109_1156, A0A348HE65), adk (ZBT109_1158, A0A348HE67)
  AMP + ATP = 2 ADP [RHEA:12973]

Sub-pathway: AMP from adenine
Step 1 of 1: adenine phosphoribosyltransferase (EC 2.4.2.7). Genes: apt (ZBT109_0992, A0A348HDQ7)
  AMP + diphosphate = 5-phospho-alpha-D-ribose 1-diphosphate + adenine [RHEA:16609]
